MapMan bin: External stimuli response > light > red/far red light > phytochrome photoreceptor (PHY)
Species: Amborella trichopoda
Database: MapMan bin assignment (PLAZA 5.0)
Identifier: 26.1.1.1
Parent bin: External stimuli response > light > red/far red light

Genes assigned to this bin (4):
- ATR0693G161
- ATR0827G038
- ATR0827G073
- ATR0796G080
